Organism: Georgenia satyanarayanai. Proteins placed by automatic annotation (unreviewed entries).

Sub-pathway: dimethylallyl diphosphate from (2E)-4-hydroxy-3-methylbutenyl diphosphate
Step 1 of 1: 4-hydroxy-3-methylbut-2-enyl diphosphate reductase (EC 1.17.7.4). Genes: ispH (SAMN05216184_10219, A0A2Y9A3W6)
  dimethylallyl diphosphate + 2 oxidized [2Fe-2S]-[ferredoxin] + H2O = (2E)-4-hydroxy-3-methylbut-2-enyl diphosphate + 2 reduced [2Fe-2S]-[ferredoxin] + 2 H(+) [RHEA:24825]
  isopentenyl diphosphate + 2 oxidized [2Fe-2S]-[ferredoxin] + H2O = (2E)-4-hydroxy-3-methylbut-2-enyl diphosphate + 2 reduced [2Fe-2S]-[ferredoxin] + 2 H(+) [RHEA:24488]

Sub-pathway: dimethylallyl diphosphate from isopentenyl diphosphate
Step 1 of 1: isopentenyl-diphosphate Delta-isomerase (EC 5.3.3.2). Genes: idi (SAMN05216184_102132, A0A2Y9BWK2)
  isopentenyl diphosphate = dimethylallyl diphosphate [RHEA:23284]

Pathway: dimethylallyl diphosphate biosynthesis (isoprenoid biosynthesis) in Georgenia satyanarayanai.
